Glutathione biosynthesis in Aegilops tauschii subsp. strangulata

Class: Sulfur metabolism. Proteins placed by automatic annotation (unreviewed entries).

Sub-pathway: glutathione from L-cysteine and L-glutamate
Step 1 of 2: glutamate--cysteine ligase (EC 6.3.2.2). Genes: AET1Gv20183200 (A0A452XVD3)
  L-cysteine + L-glutamate + ATP = gamma-L-glutamyl-L-cysteine + ADP + phosphate + H(+) [RHEA:13285]
Step 2 of 2: glutathione synthase (EC 6.3.2.3). Genes: LOC109757932 (A0A453K105), AET5Gv20256100 (A0A453K122), LOC109763736 (A0A453NFY2), LOC109785372 (A0A453ST67), AET7Gv21063800 (A0A453ST82)
  gamma-L-glutamyl-L-cysteine + glycine + ATP = glutathione + ADP + phosphate + H(+) [RHEA:13557]

Not placed at a step:
Other members. Genes: AET1Gv20183200 (A0A452XVC8), AET4Gv20326200 (A0A453HVV8), LOC109757932 (A0A453K0Z6), AET5Gv20256100 (A0A453K128), LOC109763736 (A0A453NFW8), AET6Gv20363100 (A0A453NFY4), LOC109785372 (A0A453ST32), AET7Gv21063800 (A0A453STC4)
